FKBP15: predicted functional interactions
Reactome functional interaction network. Organism: Homo sapiens.

FKBP15 has a predicted functional interaction (classifier score) with DNM2 (0.88).